Organism: Beta vulgaris subsp. vulgaris
Source: MapMan bin assignment (MapMan store resource 534)

Genes assigned to this bin (2):
- bv8_196720_afpe
- bv7_159100_fnfn

MapMan bin: Cell wall organisation > pectin > modification and degradation > polygalacturonase activities > polygalacturonase (QRT3)
Identifier: 21.3.5.1.2
Parent bin: Cell wall organisation > pectin > modification and degradation > polygalacturonase activities
